D-alanine biosynthesis in Paenibacillus spiritus

Class: Amino-acid biosynthesis. Proteins placed by automatic annotation (unreviewed entries).

Sub-pathway: D-alanine from L-alanine
Step 1 of 1: alanine racemase (EC 5.1.1.1). Genes: alr (F4V43_09635, A0A5J5GAG5)
  L-alanine = D-alanine [RHEA:20249]
